Selenocysteinyl-tRNA(Sec) biosynthesis in Mycobacterium sinensis

Class: Aminoacyl-tRNA biosynthesis. Proteins placed by automatic annotation (unreviewed entries).

Sub-pathway: L-seryl-tRNA(Sec) from L-serine and tRNA(Sec)
Step 1 of 1: serine--tRNA ligase (EC 6.1.1.11). Genes: serS (JDM601_4143, F5YUC0)
  tRNA(Sec) + L-serine + ATP = L-seryl-tRNA(Sec) + AMP + diphosphate + H(+) [RHEA:42580]
  tRNA(Ser) + L-serine + ATP = L-seryl-tRNA(Ser) + AMP + diphosphate + H(+) [RHEA:12292]

Sub-pathway: selenocysteinyl-tRNA(Sec) from L-seryl-tRNA(Sec) (bacterial route)
Step 1 of 1: L-seryl-tRNA(Sec) selenium transferase (EC 2.9.1.1). Genes: selA (JDM601_0267, F5YYV2)
  L-seryl-tRNA(Sec) + selenophosphate + H(+) = L-selenocysteinyl-tRNA(Sec) + phosphate [RHEA:22728]
